RNA biosynthesis > organelle machinery > RNA polymerase activities > plastid-encoded RNA polymerase (PEP) complex > essential co-factor components > component PAP4/FSD3
Miscanthus sinensis, MapMan bin assignment (PLAZA 5.0)

Identifier: 15.6.1.2.2.4
Parent bin: RNA biosynthesis > organelle machinery > RNA polymerase activities > plastid-encoded RNA polymerase (PEP) complex > essential co-factor components

Genes assigned to this bin (2):
- Misin19G032100
- Misin18G034100
